Organism: Paenimyroides tangerinum. Proteins placed by automatic annotation (unreviewed entries).

Sub-pathway: 2-amino-4-hydroxy-6-hydroxymethyl-7,8-dihydropteridine diphosphate from 7,8-dihydroneopterin triphosphate
Step 3 of 4: dihydroneopterin aldolase (EC 4.1.2.25). Genes: folB (EG240_08635, A0A3P3WDF3)
  7,8-dihydroneopterin = 6-hydroxymethyl-7,8-dihydropterin + glycolaldehyde [RHEA:10540]

Sub-pathway: 7,8-dihydrofolate from 2-amino-4-hydroxy-6-hydroxymethyl-7,8-dihydropteridine diphosphate and 4-aminobenzoate
Step 1 of 2: dihydropteroate synthase (EC 2.5.1.15). Genes: folP (EG240_09810, A0A3P3W4M2)
  (7,8-dihydropterin-6-yl)methyl diphosphate + 4-aminobenzoate = 7,8-dihydropteroate + diphosphate [RHEA:19949]

Sub-pathway: 5,6,7,8-tetrahydrofolate from 7,8-dihydrofolate
Step 1 of 1: dihydrofolate reductase (EC 1.5.1.3). Genes: EG240_10210 (A0A3P3W7E7)
  (6S)-5,6,7,8-tetrahydrofolate + NADP(+) = 7,8-dihydrofolate + NADPH + H(+) [RHEA:15009]

Not placed at a step:
Other members. Genes: folK (EG240_00435, A0A3P3WDP4)

Pathway: tetrahydrofolate biosynthesis (cofactor biosynthesis) in Paenimyroides tangerinum.
